MapMan bin: RNA processing > RNA modification > thiolation > CTU1-URM1 pathway > CTU1-CTU2 tRNA thiouridylase complex > component CTU2
Species: Cardamine hirsuta
Database: MapMan bin assignment (PLAZA 5.0)
Identifier: 16.5.5.1.4.2
Parent bin: RNA processing > RNA modification > thiolation > CTU1-URM1 pathway > CTU1-CTU2 tRNA thiouridylase complex

Genes assigned to this bin (1):
- CARHR244310
